# Protein homeostasis > protein quality control > plastidial Hsp70 chaperone system

Organism: Populus trichocarpa
Source: MapMan bin assignment (PLAZA 5.0)

Protein homeostasis > protein quality control > plastidial Hsp70 chaperone system > chaperone (cpHsc70) (2):
- LOC18111154 (stromal 70 kDa heat shock-related protein, chloroplastic)
- LOC18098323 (stromal 70 kDa heat shock-related protein, chloroplastic)

Protein homeostasis > protein quality control > plastidial Hsp70 chaperone system > co-chaperone (Hsp40) (4):
- LOC7462517 (uncharacterized LOC7462517)
- LOC7490200 (chaperone protein dnaJ A6, chloroplastic)
- LOC18096701 (uncharacterized LOC18096701)
- LOC7455200 (chaperone protein dnaJ A6, chloroplastic)

Protein homeostasis > protein quality control > plastidial Hsp70 chaperone system > nucleotide exchange factor (CGE) (3):
LOC7460922 LOC7482394 LOC7495123

Identifier: 19.1.4
Parent bin: Protein homeostasis > protein quality control
Child terms with annotated genes: Protein homeostasis > protein quality control > plastidial Hsp70 chaperone system > chaperone (cpHsc70) (2); Protein homeostasis > protein quality control > plastidial Hsp70 chaperone system > co-chaperone (Hsp40) (4); Protein homeostasis > protein quality control > plastidial Hsp70 chaperone system > nucleotide exchange factor (CGE) (3)
